A KEGG organism pathway
Organism: Dietzia lutea (Prokaryotes > Bacteria > Actinomycetota > Dietzia)
The steps and any description are KEGG's general ones. This genome's genes are matched to them by orthology.

Genes:
A6035_04040: 16S ribosomal RNA [K01977]
A6035_04080: 16S ribosomal RNA [K01977]
A6035_07120: 16S ribosomal RNA [K01977]
A6035_10455: 16S ribosomal RNA [K01977]
A6035_04045: 23S ribosomal RNA [K01980]
A6035_04085: 23S ribosomal RNA [K01980]
A6035_07125: 23S ribosomal RNA [K01980]
A6035_10450: 23S ribosomal RNA [K01980]
rrf (A6035_04050): 5S ribosomal RNA [K01985]
rrf (A6035_04090): 5S ribosomal RNA [K01985]
rrf (A6035_07130): 5S ribosomal RNA [K01985]
rrf (A6035_10445): 5S ribosomal RNA [K01985]
rpsA (A6035_06960): 30S ribosomal protein S1 [K02945]
A6035_08875: 30S ribosomal protein S2 [K02967]
A6035_11435: 30S ribosomal protein S3 [K02982]
A6035_11330: 30S ribosomal protein S4 [K02986]
A6035_11380: 30S ribosomal protein S5 [K02988]
A6035_16560: 30S ribosomal protein S6 [K02990]
A6035_11490: 30S ribosomal protein S7 [K02992]
A6035_11395: 30S ribosomal protein S8 [K02994]
A6035_04345: 30S ribosomal protein S9 [K02996]
A6035_11470: 30S ribosomal protein S10 [K02946]
A6035_11335: 30S ribosomal protein S11 [K02948]
A6035_11495: 30S ribosomal protein S12 [K02950]
A6035_11340: 30S ribosomal protein S13 [K02952]
A6035_10945: 30S ribosomal protein S14 [K02954]
A6035_08700: 30S ribosomal protein S15 [K02956]
A6035_08940: 30S ribosomal protein S16 [K02959]
A6035_11420: 30S ribosomal protein S17 [K02961]
A6035_10950: 30S ribosomal protein S18 [K02963]
A6035_11445: 30S ribosomal protein S19 [K02965]
A6035_05835: 30S ribosomal protein S20 [K02968]
A6035_11945: 50S ribosomal protein L1 [K02863]
A6035_11450: 50S ribosomal protein L2 [K02886]
A6035_11465: 50S ribosomal protein L3 [K02906]
A6035_11460: 50S ribosomal protein L4 [K02926]
A6035_11400: 50S ribosomal protein L5 [K02931]
A6035_11390: 50S ribosomal protein L6 [K02933]
A6035_16550: 50S ribosomal protein L9 [K02939]
A6035_11850: 50S ribosomal protein L10 [K02864]
A6035_11950: 50S ribosomal protein L11 [K02867]
A6035_11845: 50S ribosomal protein L7/L12 [K02935]
A6035_04340: 50S ribosomal protein L13 [K02871]
A6035_11410: 50S ribosomal protein L14 [K02874]
A6035_11370: 50S ribosomal protein L15 [K02876]
A6035_11430: 50S ribosomal protein L16 [K02878]
A6035_11320: 50S ribosomal protein L17 [K02879]
A6035_11385: 50S ribosomal protein L18 [K02881]
rplS (A6035_08920): 50S ribosomal protein L19 [K02884]
A6035_07030: 50S ribosomal protein L20 [K02887]
A6035_05660: 50S ribosomal protein L21 [K02888]
A6035_11440: 50S ribosomal protein L22 [K02890]
A6035_11455: 50S ribosomal protein L23 [K02892]
A6035_11405: 50S ribosomal protein L24 [K02895]
A6035_10685: 50S ribosomal protein L25/general stress protein Ctc [K02897]
A6035_05665: 50S ribosomal protein L27 [K02899]
A6035_10935: 50S ribosomal protein L28 [K02902]
A6035_11425: 50S ribosomal protein L29 [K02904]
A6035_11375: 50S ribosomal protein L30 [K02907]
A6035_10930: 50S ribosomal protein L31 [K02909]
A6035_10925: 50S ribosomal protein L32 [K02911]
A6035_10940: 50S ribosomal protein L33 [K02913]
A6035_17135: 50S ribosomal protein L34 [K02914]
A6035_07025: 50S ribosomal protein L35 [K02916]
A6035_05220: 50S ribosomal protein L36 [K02919]

Name of this pathway: Ribosome - Dietzia lutea
KEGG pathway dlu03010
Class: Genetic Information Processing > Translation
